Gut microbiome atlas model msp_1121: Inositol phosphate metabolism
Organism: unclassified Lachnospiraceae (metagenomic species pangenome msp_1121)
4 reactions.
The model file names no subsystems; reactions are grouped by the subsystem or pathway that their identifiers have in BiGG, VMH, KEGG or MetaCyc, so a group may be only a fragment of its pathway.

1. myo-Inositol 4-phosphate phosphahydrolase (rxn00882), EC 3.1.3.25
   H2O + Inositol 4-phosphate => Phosphate + H+ + L-Inositol  (cytosol)

2. 2,4,6/3,5-Pentahydroxycyclohexanone hydro-lyase (rxn02007), EC 4.2.1.44
   2-Inosose => H2O + DKDI  (cytosol)

3. 1-Phosphatidyl-D-myo-inositol inositolphosphohydrolase (rxn06362), EC 3.1.4.3, 4.6.1.13
   H2O + 1-Phosphatidyl-myo-inositol => Inositol 1-phosphate + 1,2-Diacyl-sn-glycerol  (cytosol)

4. myo-Inositol 1-phosphate phosphahydrolase (rxn00881), EC 3.1.3.25
   H2O + Inositol 1-phosphate => Phosphate + H+ + L-Inositol  (cytosol)